# Multi-process regulation > TOR (Target Of Rapamycin) signalling > TORC complex > phosphatidylinositol kinase component TOR

Organism: Amborella trichopoda
Source: MapMan bin assignment (PLAZA 5.0)

Genes assigned to this bin (1):
- ATR0753G079

Identifier: 27.10.1.1
Parent bin: Multi-process regulation > TOR (Target Of Rapamycin) signalling > TORC complex
